salvianin biosynthesis

Organism: Solanum tuberosum
Source: PotatoCyc table of 20230103 (computationally predicted pathway/genome database)

Identifier: PWY-5268
Pathway class: Anthocyanin Biosynthesis
Part of: superpathway of anthocyanin biosynthesis (from pelargonidin 3-O-glucoside)
Linked pathways: pelargonidin-3-O-β-D-glucoside -> anthocyanin biosynthesis
Evidence in the reference record: computational

Summary (from the reference record of this pathway):
General background: Polyacylated anthocyanins are widespread among flowering plants as exemplified by salvianin (this pathway) and malonylshisonin (shisonin biosynthesis) found in Labiatae and cyanidin 3-O-(3'',6''-O-dimalonyl-β-glucopyranoside) detected in the Asteraceae. Salvianin, the predominant anthocyanin causing the scarlet flower coloration of Salvia splendens has two malonyl groups linked to the 4" and 6"-hydroxyl groups of the 5-glucosyl moiety [PMID 11809447]. Its biosynthesis represents a species-specific variety of the decoration of pelargonin (compare pelargonidin conjugates biosynthesis) that involves glucosylation and aromatic and aliphatic acylation to increase stability, solubility and color variation of the chromophoric anthocyanins [PMID 10066805] [PMID 10845463]. The varying flower coloration of Salvia has been investigated and found to be dependent on the distribution of anthocyanins, more precisely the backbone compounds that formed those anthocyanins. Red to pink-coloured flowers contained pelargonidin derived anthocyanins whereas blue and violet flowers were composed of delphinidin and cyanidin building blocks, respectively [PMID 11809447]. About the pathway: Pelargonidin 3-O-β-D-glucoside represents the starting compound that is stepwise converted into bisdemalonylsalvianin, the precursor for the aliphatic acylation with malonyl-CoA. Those reactions involve 5-O-glucosylation [PMID 10066805] and 3-aromatic acylation with caffeic acid [PMID 10845463] which may proceed via two parallel pathway branches. The exact metabolic succession is not known and possibly will depend on the species involved. Bisdemalonylsalvianin is further malonylated twice on its 5-O-glucosidic moiety which is carried out by two different regio-specific malonyltransferases [PMID 11598135] [PMID 15165190]. Both acyltransferases belong to the BAHD group [PMID 16616872] that constitutes a large family of acyl CoA-utilizing enzymes of high catalytic versatility which often includes numerous homologs of unknown biochemical functions [PMID 10712525]. Although acetyltransferases show low similarities with each other they possess highly conserved sequences indicating the evolvement from a common ancestral gene [PMID 9681034]. The reaction mechanism of the first enzyme, i.e. malonyl-CoA: anthocyanin 5-O-glucoside-6'''-O-malonyltransferase (Ss5MaT1) producing monodemalonylsalvianin has been studied in detail revealing a ternary complex mechanism where both substrates and the enzyme must form a complex before catalysis can take place [PMID 12578391]. The second malonylation forming salvianin is catalyzed by malonyl CoA: anthocyanin 5-O-glucoside-4'''-O-malonyltransferase (Ss5MaT2), an enzyme that despite its close substrate similarity evolved from a different branch of the BAHD family [PMID 15165190]. This enzyme is more related to acetyl-CoA:benzylalcohol acetyltransferase (BEAT) and thus differs from Ss5MaT1 associated with the anthocyanin acyltransferase (AAT) family.

Steps:
1. pelargonidin-3-O-β-D-glucoside + UDP-α-D-glucose => pelargonidin-3,5-di-O-β-D-glucoside + UDP (EC 2.4.1; RXN-7828)
   enzyme: enzyme, encoded by Soltu.DM.10G007410, Soltu.DM.09G029960, Soltu.DM.09G029890, Soltu.DM.06G006670, Soltu.DM.05G024000, Soltu.DM.05G017410, Soltu.DM.05G016880, Soltu.DM.05G016740, Soltu.DM.03G010940, Soltu.DM.01G020990, Soltu.DM.01G020970, Soltu.DM.01G020960
2. pelargonidin-3-O-β-D-glucoside + (E)-caffeoyl-CoA => pelargonidin 3-O-β-D-caffeoylglucoside + pelargonidin 3-O-β-D-caffeoylglucoside + coenzyme A (EC 2.3.1; RXN-7997)
   no enzyme is linked to this step in the database
3. UDP-α-D-glucose + pelargonidin 3-O-β-D-caffeoylglucoside => bisdemalonylsalvianin + UDP (EC 2.4.1; RXN-8140)
   no enzyme is linked to this step in the database
4. pelargonidin-3,5-di-O-β-D-glucoside + (E)-caffeoyl-CoA => bisdemalonylsalvianin + coenzyme A (EC 2.3.1; RXN-8138)
   no enzyme is linked to this step in the database
   follows step 1
5. bisdemalonylsalvianin + malonyl-CoA => coenzyme A + monodemalonylsalvianin (EC 2.3.1.172; 2.3.1.172-RXN)
   no enzyme is linked to this step in the database
   follows step 3
6. monodemalonylsalvianin + malonyl-CoA => salvianin + coenzyme A (EC 2.3.1.214; RXN-8139)
   enzyme: anthocyanin 5-O-glucoside-4'''-O-malonyltransferase, encoded by Soltu.DM.04G006340, Soltu.DM.12G022700

Genes (14): Soltu.DM.10G007410, Soltu.DM.09G029960, Soltu.DM.09G029890, Soltu.DM.06G006670, Soltu.DM.05G024000, Soltu.DM.05G017410, Soltu.DM.05G016880, Soltu.DM.05G016740, Soltu.DM.03G010940, Soltu.DM.01G020990, Soltu.DM.01G020970, Soltu.DM.01G020960, Soltu.DM.04G006340, Soltu.DM.12G022700
